Pathway: Homologous recombination - Methanothermobacter marburgensis
KEGG pathway mmg03440
Organism: Methanothermobacter marburgensis (Prokaryotes > Archaea > Methanobacteriota > Methanothermobacter)
Genes are placed on KEGG's reference pathway by orthology. The organism may not use every step.
Class: Genetic Information Processing > Replication and repair

## Genes
MTBMA_c00100: predicted single-stranded-DNA-specific exonuclease [K07462; EC 3.1.-.-]
recJ (MTBMA_c06150): single-stranded-DNA-specific exonuclease [K07462; EC 3.1.-.-]
MTBMA_c17710: predicted replication factor A [K07466]
